L-lysine biosynthesis via DAP pathway in Acinetobacter puyangensis

Class: Amino-acid biosynthesis. Proteins placed by automatic annotation (unreviewed entries).

Sub-pathway: (S)-tetrahydrodipicolinate from L-aspartate
Step 1 of 4: aspartate kinase (EC 2.7.2.4). Genes: SAMN05421731_105174 (A0A240ECH9)
  L-aspartate + ATP = 4-phospho-L-aspartate + ADP [RHEA:23776]
Step 2 of 4: aspartate-semialdehyde dehydrogenase (EC 1.2.1.11). Genes: asd (SAMN05421731_101241, A0A240E3S9)
  L-aspartate 4-semialdehyde + phosphate + NADP(+) = 4-phospho-L-aspartate + NADPH + H(+) [RHEA:24284]
Step 3 of 4: 4-hydroxy-tetrahydrodipicolinate synthase (EC 4.3.3.7). Genes: dapA (SAMN05421731_11056, A0A240EDQ5)
  L-aspartate 4-semialdehyde + pyruvate = (2S,4S)-4-hydroxy-2,3,4,5-tetrahydrodipicolinate + H2O + H(+) [RHEA:34171]
Step 4 of 4: 4-hydroxy-tetrahydrodipicolinate reductase (EC 1.17.1.8). Genes: dapB (SAMN05421731_11356, A0A240EDD0)
  (S)-2,3,4,5-tetrahydrodipicolinate + NAD(+) + H2O = (2S,4S)-4-hydroxy-2,3,4,5-tetrahydrodipicolinate + NADH + H(+) [RHEA:35323]
  (S)-2,3,4,5-tetrahydrodipicolinate + NADP(+) + H2O = (2S,4S)-4-hydroxy-2,3,4,5-tetrahydrodipicolinate + NADPH + H(+) [RHEA:35331]

Sub-pathway: LL-2,6-diaminopimelate from (S)-tetrahydrodipicolinate (succinylase route)
Step 1 of 3: 2,3,4,5-tetrahydropyridine-2,6-dicarboxylate N-succinyltransferase (EC 2.3.1.117). Genes: dapD (SAMN05421731_101851, A0A240E4X7)
  (S)-2,3,4,5-tetrahydrodipicolinate + succinyl-CoA + H2O = (S)-2-succinylamino-6-oxoheptanedioate + CoA [RHEA:17325]
Step 3 of 3: succinyl-diaminopimelate desuccinylase (EC 3.5.1.18). Genes: dapE (SAMN05421731_104235, A0A240E8I4)
  N-succinyl-(2S,6S)-2,6-diaminopimelate + H2O = (2S,6S)-2,6-diaminopimelate + succinate [RHEA:22608]

Sub-pathway: DL-2,6-diaminopimelate from LL-2,6-diaminopimelate
Step 1 of 1: diaminopimelate epimerase (EC 5.1.1.7). Genes: dapF (SAMN05421731_101821, A0A240E4U3)
  (2S,6S)-2,6-diaminopimelate = meso-2,6-diaminopimelate [RHEA:15393]

Sub-pathway: L-lysine from DL-2,6-diaminopimelate
Step 1 of 1: diaminopimelate decarboxylase (EC 4.1.1.20). Genes: lysA (SAMN05421731_101820, A0A240E5B3)
  meso-2,6-diaminopimelate + H(+) = L-lysine + CO2 [RHEA:15101]
